# Lysine biosynthesis - Blastococcus montanus
KEGG pathway bmon00300
Organism: Blastococcus montanus (Prokaryotes > Bacteria > Actinomycetota > Blastococcus)
Genes are placed on KEGG's reference pathway by orthology. The organism may not use every step.
Only part of this genome's gene assignments is listed here.
Class: Metabolism > Amino acid metabolism

## Lysine biosynthesis, succinyl-DAP pathway, aspartate => lysine (module M00016, complete in this genome)
Step 1: L-Aspartate => 4-Phospho-L-aspartate. Reaction R00480.
Step 2: 4-Phospho-L-aspartate => L-Aspartate 4-semialdehyde. Reaction R02291.
Step 3: L-Aspartate 4-semialdehyde => (2S,4S)-4-Hydroxy-2,3,4,5-tetrahydrodipicolinate. Reaction R10147.
Step 4: (2S,4S)-4-Hydroxy-2,3,4,5-tetrahydrodipicolinate => 2,3,4,5-Tetrahydrodipicolinate. 2,3,4,5-Tetrahydrodipicolinate + NAD+ + H2O <=> (2S,4S)-4-Hydroxy-2,3,4,5-tetrahydrodipicolinate + NADH + H+ (R04198, EC 1.17.1.8). Catalysed by 4-hydroxy-tetrahydrodipicolinate reductase: dapB (ABDB74_14910). Alternatively: 2,3,4,5-Tetrahydrodipicolinate + NADP+ + H2O <=> (2S,4S)-4-Hydroxy-2,3,4,5-tetrahydrodipicolinate + NADPH + H+ (R04199, EC 1.17.1.8). Catalysed by 4-hydroxy-tetrahydrodipicolinate reductase: dapB.
Step 5: 2,3,4,5-Tetrahydrodipicolinate => N-Succinyl-2-L-amino-6-oxoheptanedioate. Succinyl-CoA + 2,3,4,5-Tetrahydrodipicolinate + H2O <=> CoA + N-Succinyl-2-L-amino-6-oxoheptanedioate (R04365, EC 2.3.1.117). Catalysed by 2,3,4,5-tetrahydropyridine-2,6-dicarboxylate N-succinyltransferase: dapD (ABDB74_04200).
Step 6: N-Succinyl-2-L-amino-6-oxoheptanedioate <=> N-Succinyl-LL-2,6-diaminoheptanedioate. Reaction R04475.
Step 7: N-Succinyl-LL-2,6-diaminoheptanedioate => LL-2,6-Diaminoheptanedioate. N-Succinyl-LL-2,6-diaminoheptanedioate + H2O <=> Succinate + LL-2,6-Diaminoheptanedioate (R02734, EC 3.5.1.18). Catalysed by succinyl-diaminopimelate desuccinylase: dapE (ABDB74_04205).
Step 8: LL-2,6-Diaminoheptanedioate <=> meso-2,6-Diaminoheptanedioate (R02735, EC 5.1.1.7). Catalysed by diaminopimelate epimerase: dapF (ABDB74_14715).
Step 9: meso-2,6-Diaminoheptanedioate => L-Lysine. meso-2,6-Diaminoheptanedioate <=> L-Lysine + CO2 (R00451, EC 4.1.1.20). Catalysed by diaminopimelate decarboxylase: lysA (ABDB74_16295).

## Further reactions
  2-Oxoadipate <=> L-2-Aminoadipate. L-2-Aminoadipate + 2-Oxoglutarate <=> 2-Oxoadipate + L-Glutamate (R01939, EC 2.6.1.39). Catalysed by 2-aminoadipate transaminase: ABDB74_20590.
  UDP-N-acetylmuramoyl-L-alanyl-gamma-D-glutamyl-meso-2,6-diaminopimelate => UDP-N-acetylmuramoyl-L-alanyl-D-glutamyl-6-carboxy-L-lysyl-D-alanyl-D-alanine. ATP + UDP-N-acetylmuramoyl-L-alanyl-gamma-D-glutamyl-meso-2,6-diaminopimelate + D-Alanyl-D-alanine <=> ADP + Orthophosphate + UDP-N-acetylmuramoyl-L-alanyl-D-glutamyl-6-carboxy-L-lysyl-D-alanyl-D-alanine (R04617, EC 6.3.2.10). Catalysed by UDP-N-acetylmuramoyl-tripeptide--D-alanyl-D-alanine ligase: murF (ABDB74_07880).

## Modules complete in this genome
  Lysine biosynthesis, succinyl-DAP pathway, aspartate => lysine (M00016)
